A KEGG organism pathway
Organism: Roseimicrobium sp. ORNL1 (Prokaryotes > Bacteria > Verrucomicrobiota > Roseimicrobium)
Derived from the reference map by orthology, which does not show that the pathway is active here.

[Interactions and regulation (reference wiring, genes placed by orthology)]
* G5S37_23135 [iscS]/G5S37_28985 [iscS] activates G5S37_07285 [TST]/G5S37_30400 [TST].
* G5S37_04170 [moaD] binds moeB/G5S37_14610 [moeB].
* G5S37_04170 [moaD] activates G5S37_02325 [MOCS2B].
* G5S37_23135 [iscS]/G5S37_28985 [iscS] activates moeB/G5S37_14610 [moeB].
* G5S37_02325 [MOCS2B] binds G5S37_07035 [MOCS2A].

[Genes]
* G5S37_23135: cysteine desulfurase [K04487; EC 2.8.1.7]
* G5S37_28985: cysteine desulfurase [K04487; EC 2.8.1.7]
* G5S37_07285: sulfurtransferase [K01011; EC 2.8.1.1, 2.8.1.2]
* G5S37_30400: sulfurtransferase [K01011; EC 2.8.1.1, 2.8.1.2]
* mnmA (G5S37_09590): tRNA 2-thiouridine(34) synthase MnmA [K00566; EC 2.8.1.13]
* G5S37_07035: molybdopterin synthase sulfur carrier subunit [K21232]
* G5S37_02325: molybdenum cofactor biosynthesis protein MoaE [K03635; EC 2.8.1.12]
* moaA (G5S37_07290): GTP 3',8-cyclase MoaA [K03639; EC 4.1.99.22]
* G5S37_04170: MoaD/ThiS family protein [K03636]
* G5S37_14610: ThiF family adenylyltransferase [K21029; EC 2.7.7.80]
* moeB (G5S37_06135): molybdopterin-synthase adenylyltransferase MoeB [K21147; EC 2.7.7.80, 2.7.7.-, 2.8.1.11, 2.8.1.-]
* moaC (G5S37_08495): cyclic pyranopterin monophosphate synthase MoaC [K03637; EC 4.6.1.17]
* G5S37_08490: MogA/MoaB family molybdenum cofactor biosynthesis protein [K03831; EC 2.7.7.75]
* thiS (G5S37_24035): sulfur carrier protein ThiS [K03154]

The pathway described above: Sulfur relay system - Roseimicrobium sp. ORNL1
KEGG pathway roo04122
Class: Genetic Information Processing > Folding, sorting and degradation
